Peptidoglycan biosynthesis in Tenacibaculum jejuense

Class: Cell wall biogenesis. Proteins placed by automatic annotation (unreviewed entries).

Member: D-alanine--D-alanine ligase (EC 6.3.2.4). Genes: ddl (TJEJU_2655, A0A238UB94)
  2 D-alanine + ATP = D-alanyl-D-alanine + ADP + phosphate + H(+) [RHEA:11224]
Member: UDP-N-acetylmuramate dehydrogenase (EC 1.3.1.98). Genes: murB (TJEJU_2614, A0A238UAR8)
  UDP-N-acetyl-alpha-D-muramate + NADP(+) = UDP-N-acetyl-3-O-(1-carboxyvinyl)-alpha-D-glucosamine + NADPH + H(+) [RHEA:12248]
Member: glutamate racemase (EC 5.1.1.3). Genes: murI (TJEJU_0741, A0A238U5N4)
  L-glutamate = D-glutamate [RHEA:12813]
Member: UDP-N-acetylmuramoyl-L-alanine--D-glutamate ligase (EC 6.3.2.9). Genes: murD (TJEJU_1001, A0A238U6N6)
  UDP-N-acetyl-alpha-D-muramoyl-L-alanine + D-glutamate + ATP = UDP-N-acetyl-alpha-D-muramoyl-L-alanyl-D-glutamate + ADP + phosphate + H(+) [RHEA:16429]
Member: UDP-N-acetylglucosamine 1-carboxyvinyltransferase (EC 2.5.1.7). Genes: murA (TJEJU_2511, A0A238UAV1)
  phosphoenolpyruvate + UDP-N-acetyl-alpha-D-glucosamine = UDP-N-acetyl-3-O-(1-carboxyvinyl)-alpha-D-glucosamine + phosphate [RHEA:18681]
Member: UDP-N-acetylmuramate--L-alanine ligase (EC 6.3.2.8). Genes: murC (TJEJU_1004, A0A238U6S0)
  UDP-N-acetyl-alpha-D-muramate + L-alanine + ATP = UDP-N-acetyl-alpha-D-muramoyl-L-alanine + ADP + phosphate + H(+) [RHEA:23372]
Member: UDP-N-acetylmuramoyl-L-alanyl-D-glutamate--2,6-diaminopimelate ligase (EC 6.3.2.13). Genes: murE (TJEJU_0999, A0A238U8M4)
  UDP-N-acetyl-alpha-D-muramoyl-L-alanyl-D-glutamate + meso-2,6-diaminopimelate + ATP = UDP-N-acetyl-alpha-D-muramoyl-L-alanyl-gamma-D-glutamyl-meso-2,6-diaminopimelate + ADP + phosphate + H(+) [RHEA:23676]
Member: UDP-N-acetylmuramoyl-tripeptide--D-alanyl-D-alanine ligase (EC 6.3.2.10). Genes: murF (TJEJU_1170, A0A238U8K9)
  D-alanyl-D-alanine + UDP-N-acetyl-alpha-D-muramoyl-L-alanyl-gamma-D-glutamyl-meso-2,6-diaminopimelate + ATP = UDP-N-acetyl-alpha-D-muramoyl-L-alanyl-gamma-D-glutamyl-meso-2,6-diaminopimeloyl-D-alanyl-D-alanine + ADP + phosphate + H(+) [RHEA:28374]
Member: phospho-N-acetylmuramoyl-pentapeptide-transferase (EC 2.7.8.13). Genes: mraY (TJEJU_1000, A0A238U6C2)
  UDP-N-acetyl-alpha-D-muramoyl-L-alanyl-gamma-D-glutamyl-meso-2,6-diaminopimeloyl-D-alanyl-D-alanine + di-trans,octa-cis-undecaprenyl phosphate = di-trans,octa-cis-undecaprenyl diphospho-N-acetyl-alpha-D-muramoyl-L-alanyl-D-glutamyl-meso-2,6-diaminopimeloyl-D-alanyl-D-alanine + UMP [RHEA:28386]
Member: undecaprenyldiphospho-muramoylpentapeptide beta-N-acetylglucosaminyltransferase (EC 2.4.1.227). Genes: murG (TJEJU_1003, A0A238U8E2)
  di-trans,octa-cis-undecaprenyl diphospho-N-acetyl-alpha-D-muramoyl-L-alanyl-D-glutamyl-meso-2,6-diaminopimeloyl-D-alanyl-D-alanine + UDP-N-acetyl-alpha-D-glucosamine = di-trans,octa-cis-undecaprenyl diphospho-[N-acetyl-alpha-D-glucosaminyl-(1->4)]-N-acetyl-alpha-D-muramoyl-L-alanyl-D-glutamyl-meso-2,6-diaminopimeloyl-D-alanyl-D-alanine + UDP + H(+) [RHEA:31227]
